One subsystem of EMBL GEMs Sphingobium baderi DE 13, a genome-scale metabolic model of Sphingobium baderi DE 13: 120 reactions and 34 genes.
The model file names no subsystems; reactions are grouped by the subsystem or pathway that their identifiers have in BiGG, VMH, KEGG or MetaCyc, so a group may be only a fragment of its pathway.

1. 2-Acyl-sn-glycero-3-phosphatidate (n-C12:0) transporter via facilitated diffusion (periplasm)
   2-dodecanoyl-sn-glycerol 3-phosphate [periplasm] => 2-dodecanoyl-sn-glycerol 3-phosphate [cytosol]

2. 2-Acyl-sn-glycero-3-phosphatidate (n-C14:0) transporter via facilitated diffusion (periplasm)
   2-tetradecanoyl-sn-glycerol 3-phosphate [periplasm] => 2-tetradecanoyl-sn-glycerol 3-phosphate [cytosol]

3. 2-Acyl-sn-glycero-3-phosphatidate (n-C14:1) transporter via facilitated diffusion (periplasm)
   2-tetradec-7-enoyl-sn-glycerol 3-phosphate [periplasm] => 2-tetradec-7-enoyl-sn-glycerol 3-phosphate [cytosol]

4. 2-Acyl-sn-glycero-3-phosphatidate (n-C16:0) transporter via facilitated diffusion (periplasm)
   2-hexadecanoyl-sn-glycerol 3-phosphate [periplasm] => 2-hexadecanoyl-sn-glycerol 3-phosphate [cytosol]

5. 2-Acyl-sn-glycero-3-phosphatidate (n-C16:1) transporter via facilitated diffusion (periplasm)
   2-hexadec-9-enoyl-sn-glycerol 3-phosphate [periplasm] => 2-hexadec-9-enoyl-sn-glycerol 3-phosphate [cytosol]

6. 2-Acyl-sn-glycero-3-phosphatidate (n-C18:0) transporter via facilitated diffusion (periplasm)
   2-octadecanoyl-sn-glycerol 3-phosphate [periplasm] => 2-octadecanoyl-sn-glycerol 3-phosphate [cytosol]

7. 2-Acyl-sn-glycero-3-phosphatidate (n-C18:1) transporter via facilitated diffusion (periplasm)
   2-octadec-11-enoyl-sn-glycerol 3-phosphate [periplasm] => 2-octadec-11-enoyl-sn-glycerol 3-phosphate [cytosol]

8. 2-Acyl-sn-glycero-3-phosphoethanolamine (n-C12:0) transporter via facilitated diffusion (periplasm)
   2-Acyl-sn-glycero-3-phosphoethanolamine (n-C12:0) [periplasm] => 2-Acyl-sn-glycero-3-phosphoethanolamine (n-C12:0) [cytosol]

9. 2-Acyl-sn-glycero-3-phosphoethanolamine (n-C14:0) transporter via facilitated diffusion (periplasm)
   2-Acyl-sn-glycero-3-phosphoethanolamine (n-C14:0) [periplasm] => 2-Acyl-sn-glycero-3-phosphoethanolamine (n-C14:0) [cytosol]

10. 2-Acyl-sn-glycero-3-phosphoethanolamine (n-C14:1) transporter via facilitated diffusion (periplasm)
   2-Acyl-sn-glycero-3-phosphoethanolamine (n-C14:1) [periplasm] => 2-Acyl-sn-glycero-3-phosphoethanolamine (n-C14:1) [cytosol]

11. 2-Acyl-sn-glycero-3-phosphoethanolamine (n-C16:0) transporter via facilitated diffusion (periplasm)
   2-Acyl-sn-glycero-3-phosphoethanolamine (n-C16:0) [periplasm] => 2-Acyl-sn-glycero-3-phosphoethanolamine (n-C16:0) [cytosol]

12. 2-Acyl-sn-glycero-3-phosphoethanolamine (n-C16:1) transporter via facilitated diffusion (periplasm)
   2-Acyl-sn-glycero-3-phosphoethanolamine (n-C16:1) [periplasm] => 2-Acyl-sn-glycero-3-phosphoethanolamine (n-C16:1) [cytosol]

13. 2-Acyl-sn-glycero-3-phosphoethanolamine (n-C18:0) transporter via facilitated diffusion (periplasm)
   2-Acyl-sn-glycero-3-phosphoethanolamine (n-C18:0) [periplasm] => 2-Acyl-sn-glycero-3-phosphoethanolamine (n-C18:0) [cytosol]

14. 2-Acyl-sn-glycero-3-phosphoethanolamine (n-C18:1) transporter via facilitated diffusion (periplasm)
   2-Acyl-sn-glycero-3-phosphoethanolamine (n-C18:1) [periplasm] => 2-Acyl-sn-glycero-3-phosphoethanolamine (n-C18:1) [cytosol]

15. 2-Acyl-sn-glycero-3-phosphoglycerol (n-C12:0) transporter via facilitated diffusion (periplasm)
   2-Acyl-sn-glycero-3-phosphoglycerol (n-C12:0) [periplasm] => 2-Acyl-sn-glycero-3-phosphoglycerol (n-C12:0) [cytosol]

16. 2-Acyl-sn-glycero-3-phosphoglycerol (n-C14:0) transporter via facilitated diffusion (periplasm)
   2-Acyl-sn-glycero-3-phosphoglycerol (n-C14:0) [periplasm] => 2-Acyl-sn-glycero-3-phosphoglycerol (n-C14:0) [cytosol]

17. 2-Acyl-sn-glycero-3-phosphoglycerol (n-C14:1) transporter via facilitated diffusion (periplasm)
   2-Acyl-sn-glycero-3-phosphoglycerol (n-C14:1) [periplasm] => 2-Acyl-sn-glycero-3-phosphoglycerol (n-C14:1) [cytosol]

18. 2-Acyl-sn-glycero-3-phosphoglycerol (n-C16:0) transporter via facilitated diffusion (periplasm)
   2-Acyl-sn-glycero-3-phosphoglycerol (n-C16:0) [periplasm] => 2-Acyl-sn-glycero-3-phosphoglycerol (n-C16:0) [cytosol]

19. 2-Acyl-sn-glycero-3-phosphoglycerol (n-C16:1) transporter via facilitated diffusion (periplasm)
   2-Acyl-sn-glycero-3-phosphoglycerol (n-C16:1) [periplasm] => 2-Acyl-sn-glycero-3-phosphoglycerol (n-C16:1) [cytosol]

20. 2-Acyl-sn-glycero-3-phosphoglycerol (n-C18:0) transporter via facilitated diffusion (periplasm)
   2-Acyl-sn-glycero-3-phosphoglycerol (n-C18:0) [periplasm] => 2-Acyl-sn-glycero-3-phosphoglycerol (n-C18:0) [cytosol]

21. 2-Acyl-sn-glycero-3-phosphoglycerol (n-C18:1) transporter via facilitated diffusion (periplasm)
   2-Acyl-sn-glycero-3-phosphoglycerol (n-C18:1) [periplasm] => 2-Acyl-sn-glycero-3-phosphoglycerol (n-C18:1) [cytosol]

22. 3,4DHBZ1t LPAREN pp RPAREN
   H+ [periplasm] + 3,4-Dihydroxybenzoate [periplasm] <=> H+ [cytosol] + 3,4-Dihydroxybenzoate [cytosol]
   Genes: WP_062063637.1

23. 4 hydroxyphenylacetate transport in via proton symport periplasm
   H+ [periplasm] + 4-Hydroxyphenylacetate [periplasm] => H+ [cytosol] + 4-Hydroxyphenylacetate [cytosol]
   Genes: WP_062064571.1 or WP_062068968.1

24. Acetate reversible transport via proton symport (periplasm)
   Acetate [periplasm] + H+ [periplasm] <=> Acetate [cytosol] + H+ [cytosol]
   Genes: WP_062068116.1

25. Na+/Acetate symport (periplasm)
   Acetate [periplasm] + Sodium [periplasm] <=> Acetate [cytosol] + Sodium [cytosol]
   Genes: WP_062061999.1

26. 2-oxoglutarate reversible transport via symport (periplasm)
   2-Oxoglutarate [periplasm] + H+ [periplasm] <=> 2-Oxoglutarate [cytosol] + H+ [cytosol]
   Genes: WP_062065581.1 or WP_062065724.1

27. Arsenite transporter via sodium antiport (periplasm)
   Arsenite [cytosol] + Sodium [periplasm] => Sodium [cytosol] + Arsenite [periplasm]
   Genes: WP_037509304.1

28. Aspartate transport via proton symport (2 H) (periplasm)
   L-Aspartate [periplasm] + 2 H+ [periplasm] => L-Aspartate [cytosol] + 2 H+ [cytosol]
   Genes: WP_062068116.1

29. L-aspartate transport in via proton symport (periplasm)
   L-Aspartate [periplasm] + H+ [periplasm] => L-Aspartate [cytosol] + H+ [cytosol]
   Genes: WP_062062834.1

30. Butanol transport via proton symport (periplasm)
   H+ [periplasm] + Butanol [periplasm] <=> H+ [cytosol] + Butanol [cytosol]

31. Butanesulfonate transport via ABC system (periplasm)
   ATP [cytosol] + H2O [cytosol] + Butanesulfonate [periplasm] => ADP [cytosol] + Butanesulfonate [cytosol] + H+ [cytosol] + Phosphate [cytosol]

32. Benzyl alcohol transport in via proton symport (periplasm)
   H+ [periplasm] + Benzyl alcohol [periplasm] => H+ [cytosol] + Benzyl alcohol [cytosol]

33. Benzoate transport in via proton symport (periplasm)
   H+ [periplasm] + Benzoate [periplasm] => H+ [cytosol] + Benzoate [cytosol]
   Genes: WP_062068116.1

34. Calcium transport via ABC system (periplasm), EC 3.6.3.8
   ATP [cytosol] + H2O [cytosol] + Calcium [periplasm] => ADP [cytosol] + Calcium [cytosol] + H+ [cytosol] + Phosphate [cytosol]
   Genes: WP_030090327.1

35. CITt kt
   Citrate [periplasm] + H+ [periplasm] => Citrate [cytosol] + H+ [cytosol]
   Genes: WP_062065581.1

36. CO2 transporter via diffusion (periplasm)
   CO2 [periplasm] <=> CO2 [cytosol]
   Genes: none (spontaneous)

37. L-carnitine outward transport (H+ antiport)
   L-Carnitine [periplasm] + H+ [periplasm] <=> L-Carnitine [cytosol] + H+ [cytosol]
   Genes: WP_062067585.1

38. Crotonobetaine transport via ABC system (periplasm)
   ATP [cytosol] + H2O [cytosol] + Crotonobetaine [periplasm] => ADP [cytosol] + Crotonobetaine [cytosol] + H+ [cytosol] + Phosphate [cytosol]

39. Cronobetaine outward transport (H+ antiport)
   Crotonobetaine [periplasm] + H+ [periplasm] <=> Crotonobetaine [cytosol] + H+ [cytosol]
   Genes: WP_062067585.1

40. D-alanine transport in via proton symport (periplasm)
   D-Alanine [periplasm] + H+ [periplasm] => D-Alanine [cytosol] + H+ [cytosol]

41. Ethanol reversible transport via diffusion (periplasm)
   Ethanol [periplasm] <=> Ethanol [cytosol]
   Genes: none (spontaneous)

42. Fatty-acid--CoA ligase (isobutanoate transport via vectoral Co-A coupling)
   ATP [cytosol] + Coenzyme A [cytosol] + H+ [periplasm] + Isobutyrate [periplasm] => AMP [cytosol] + H+ [cytosol] + Diphosphate [cytosol] + Isobutyryl-CoA [cytosol]
   Genes: WP_062066257.1

43. Fatty-acid--CoA ligase (butanoate transport via vectoral Co-A coupling)
   ATP [cytosol] + Coenzyme A [cytosol] + Butyrate (n-C4:0) [periplasm] + H+ [periplasm] => AMP [cytosol] + Butanoyl-CoA [cytosol] + H+ [cytosol] + Diphosphate [cytosol]
   Genes: WP_062066257.1

44. Fatty-acid--CoA ligase (isovalerate transport via vectoral Co-A coupling)
   ATP [cytosol] + Coenzyme A [cytosol] + H+ [periplasm] + 3-Methylbutanoic acid [periplasm] => AMP [cytosol] + H+ [cytosol] + Diphosphate [cytosol] + Isovaleryl-CoA [cytosol]
   Genes: WP_062066257.1

45. Iron (II) transport via ABC system (GTP) (periplasm)
   GTP [cytosol] + H2O [cytosol] + Fe2+ [periplasm] => Fe2+ [cytosol] + GDP [cytosol] + H+ [cytosol] + Phosphate [cytosol]
   Genes: WP_062065557.1

46. Iron (III) transport via ABC system (GTP) (periplasm)
   GTP [cytosol] + H2O [cytosol] + Fe3+ [periplasm] => Fe3+ [cytosol] + GDP [cytosol] + H+ [cytosol] + Phosphate [cytosol]
   Genes: WP_062065557.1

47. Enterochelin transport2 via ABC system periplasm
   ATP [cytosol] + Enterochelin [cytosol] + H2O [cytosol] => ADP [cytosol] + H+ [cytosol] + Phosphate [cytosol] + Enterochelin [periplasm]
   Genes: WP_062068673.1

48. Fumarate transport via proton symport (2 H) (periplasm)
   Fumarate [periplasm] + 2 H+ [periplasm] => Fumarate [cytosol] + 2 H+ [cytosol]
   Genes: WP_062068116.1

49. Sn-glycerol-3-phosphoglycerol transport via ABC system (periplasm)
   ATP [cytosol] + H2O [cytosol] + Glycerophosphoglycerol [periplasm] => ADP [cytosol] + Glycerophosphoglycerol [cytosol] + H+ [cytosol] + Phosphate [cytosol]

50. D-galacturonate transport via proton symport, reversible (periplasm)
   D-Galacturonate [periplasm] + H+ [periplasm] <=> D-Galacturonate [cytosol] + H+ [cytosol]
   Genes: WP_062066942.1

51. D-glucuronate transport via proton symport, reversible (periplasm)
   D-Glucuronate [periplasm] + H+ [periplasm] <=> D-Glucuronate [cytosol] + H+ [cytosol]
   Genes: WP_062066942.1

52. L-glutamate transport via proton symport, reversible (periplasm)
   L-Glutamate [periplasm] + H+ [periplasm] <=> L-Glutamate [cytosol] + H+ [cytosol]
   Genes: WP_062062834.1

53. Glycine betaine transport via proton symport (periplasm)
   Glycine betaine [periplasm] + H+ [periplasm] => Glycine betaine [cytosol] + H+ [cytosol]
   Genes: WP_062067585.1

54. Glycerol-3-phosphate : phosphate antiporter (periplasm)
   Phosphate [cytosol] + Glycerol 3-phosphate [periplasm] => Glycerol 3-phosphate [cytosol] + Phosphate [periplasm]

55. Glycolate transport via proton symport, reversible (periplasm)
   Glycolate [periplasm] + H+ [periplasm] <=> Glycolate [cytosol] + H+ [cytosol]

56. Glycolate transport via sodium symport (periplasm)
   Glycolate [periplasm] + Sodium [periplasm] => Glycolate [cytosol] + Sodium [cytosol]
   Genes: WP_062061999.1

57. Glycerol transport via channel (periplasm)
   Glycerol [cytosol] <=> Glycerol [periplasm]
   Genes: none (spontaneous)

58. H2O transport via diffusion (periplasm)
   H2O [periplasm] <=> H2O [cytosol]
   Genes: WP_062066729.1 (can also be spontaneous)

59. H2s transport (periplasm)
   Hydrogen sulfide [cytosol] => Hydrogen sulfide [periplasm]
   Genes: none (spontaneous)

60. Indole transport via proton symport, irreversible (periplasm)
   H+ [cytosol] + Indole [cytosol] => H+ [periplasm] + Indole [periplasm]
   Genes: WP_062063613.1 or WP_062065861.1 or (WP_021228526.1 and WP_062065861.1) or (WP_062063613.1 and WP_062065857.1) or (WP_062063613.1 and WP_062063809.1 and WP_062065857.1)

61. D-Malate transport via proton symport (2 H) (periplasm)
   2 H+ [periplasm] + D-Malate [periplasm] => 2 H+ [cytosol] + D-Malate [cytosol]
   Genes: WP_062068116.1

62. Malate transport via proton symport (2 H) (periplasm)
   2 H+ [periplasm] + L-Malate [periplasm] => 2 H+ [cytosol] + L-Malate [cytosol]
   Genes: WP_062068116.1

63. Methanol reversible transport via diffusion (periplasm)
   Methanol [periplasm] <=> Methanol [cytosol]
   Genes: none (spontaneous)

64. Nitrate transport in via proton symport (periplasm)
   H+ [periplasm] + Nitrate [periplasm] => H+ [cytosol] + Nitrate [cytosol]

65. Oxaloacetate transport via proton symport 2 H  periplasm
   2 H+ [periplasm] + Oxaloacetate [periplasm] => 2 H+ [cytosol] + Oxaloacetate [cytosol]
   Genes: WP_062068116.1

66. Orotate transport via proton symport (2 H) (periplasm)
   2 H+ [periplasm] + Orotate [periplasm] => 2 H+ [cytosol] + Orotate [cytosol]
   Genes: WP_062068116.1

67. Oxalate:Formate antiporter (periplasm)
   Formate [cytosol] + Oxalate [periplasm] <=> Oxalate [cytosol] + Formate [periplasm]

68. Phosphatidate transport via ABC system (n-C12:0, periplasm)
   ATP [cytosol] + H2O [cytosol] + 1,2-didodecanoyl-sn-glycerol 3-phosphate [cytosol] => ADP [cytosol] + H+ [cytosol] + Phosphate [cytosol] + 1,2-didodecanoyl-sn-glycerol 3-phosphate [periplasm]
   Genes: WP_062060906.1 or WP_062062556.1

69. Phosphatidate transport via ABC system (n-C14:0, periplasm)
   ATP [cytosol] + H2O [cytosol] + 1,2-ditetradecanoyl-sn-glycerol 3-phosphate [cytosol] => ADP [cytosol] + H+ [cytosol] + Phosphate [cytosol] + 1,2-ditetradecanoyl-sn-glycerol 3-phosphate [periplasm]
   Genes: WP_062060906.1 or WP_062062556.1

70. Phosphatidate transport via ABC system (n-C14:1, periplasm)
   ATP [cytosol] + H2O [cytosol] + 1,2-ditetradec-7-enoyl-sn-glycerol 3-phosphate [cytosol] => ADP [cytosol] + H+ [cytosol] + Phosphate [cytosol] + 1,2-ditetradec-7-enoyl-sn-glycerol 3-phosphate [periplasm]
   Genes: WP_062060906.1 or WP_062062556.1

71. Phosphatidate transport via ABC system (n-C16:0, periplasm)
   ATP [cytosol] + H2O [cytosol] + 1,2-dihexadecanoyl-sn-glycerol 3-phosphate [cytosol] => ADP [cytosol] + H+ [cytosol] + Phosphate [cytosol] + 1,2-dihexadecanoyl-sn-glycerol 3-phosphate [periplasm]
   Genes: WP_062060906.1 or WP_062062556.1

72. Phosphatidate transport via ABC system (n-C16:1, periplasm)
   ATP [cytosol] + H2O [cytosol] + 1,2-dihexadec-9-enoyl-sn-glycerol 3-phosphate [cytosol] => ADP [cytosol] + H+ [cytosol] + Phosphate [cytosol] + 1,2-dihexadec-9-enoyl-sn-glycerol 3-phosphate [periplasm]
   Genes: WP_062060906.1 or WP_062062556.1

73. Phosphatidate transport via ABC system (n-C18:0, periplasm)
   ATP [cytosol] + H2O [cytosol] + 1,2-dioctadecanoyl-sn-glycerol 3-phosphate [cytosol] => ADP [cytosol] + H+ [cytosol] + Phosphate [cytosol] + 1,2-dioctadecanoyl-sn-glycerol 3-phosphate [periplasm]
   Genes: WP_062060906.1 or WP_062062556.1

74. Phosphatidate transport via ABC system (n-C18:1, periplasm)
   ATP [cytosol] + H2O [cytosol] + 1,2-dioctadec-11-enoyl-sn-glycerol 3-phosphate [cytosol] => ADP [cytosol] + H+ [cytosol] + Phosphate [cytosol] + 1,2-dioctadec-11-enoyl-sn-glycerol 3-phosphate [periplasm]
   Genes: WP_062060906.1 or WP_062062556.1

75. Phenylacetic acid transport via sodium symport MSF
   Sodium [periplasm] + Phenylacetic acid [periplasm] <=> Sodium [cytosol] + Phenylacetic acid [cytosol]
   Genes: WP_062061999.1

76. Phosphatidylethanolamine transport via ABC system (n-C12:0, periplasm)
   ATP [cytosol] + H2O [cytosol] + Phosphatidylethanolamine (didodecanoyl, n-C12:0) [cytosol] => ADP [cytosol] + H+ [cytosol] + Phosphate [cytosol] + Phosphatidylethanolamine (didodecanoyl, n-C12:0) [periplasm]
   Genes: WP_062060906.1 or WP_062062556.1

77. Phosphatidylethanolamine transport via ABC system (n-C14:0, periplasm)
   ATP [cytosol] + H2O [cytosol] + Phosphatidylethanolamine (ditetradecanoyl, n-C14:0) [cytosol] => ADP [cytosol] + H+ [cytosol] + Phosphate [cytosol] + Phosphatidylethanolamine (ditetradecanoyl, n-C14:0) [periplasm]
   Genes: WP_062060906.1 or WP_062062556.1

78. Phosphatidylethanolamine transport via ABC system (n-C14:1, periplasm)
   ATP [cytosol] + H2O [cytosol] + Phosphatidylethanolamine (ditetradec-7-enoyl, n-C14:1) [cytosol] => ADP [cytosol] + H+ [cytosol] + Phosphate [cytosol] + Phosphatidylethanolamine (ditetradec-7-enoyl, n-C14:1) [periplasm]
   Genes: WP_062060906.1 or WP_062062556.1

79. Phosphatidylethanolamine transport via ABC system (n-C16:0, periplasm)
   ATP [cytosol] + H2O [cytosol] + Phosphatidylethanolamine (dihexadecanoyl, n-C16:0) [cytosol] => ADP [cytosol] + H+ [cytosol] + Phosphate [cytosol] + Phosphatidylethanolamine (dihexadecanoyl, n-C16:0) [periplasm]
   Genes: WP_062060906.1 or WP_062062556.1

80. Phosphatidylethanolamine transport via ABC system (n-C16:1, periplasm)
   ATP [cytosol] + H2O [cytosol] + Phosphatidylethanolamine (dihexadec-9enoyl, n-C16:1) [cytosol] => ADP [cytosol] + H+ [cytosol] + Phosphate [cytosol] + Phosphatidylethanolamine (dihexadec-9enoyl, n-C16:1) [periplasm]
   Genes: WP_062060906.1 or WP_062062556.1

81. Phosphatidylethanolamine transport via ABC system (n-C18:0, periplasm)
   ATP [cytosol] + H2O [cytosol] + Phosphatidylethanolamine (dioctadecanoyl, n-C18:0) [cytosol] => ADP [cytosol] + H+ [cytosol] + Phosphate [cytosol] + Phosphatidylethanolamine (dioctadecanoyl, n-C18:0) [periplasm]
   Genes: WP_062060906.1 or WP_062062556.1

82. Phosphatidylethanolamine transport via ABC system (n-C18:1, periplasm)
   ATP [cytosol] + H2O [cytosol] + Phosphatidylethanolamine (dioctadec-11-enoyl, n-C18:1) [cytosol] => ADP [cytosol] + H+ [cytosol] + Phosphate [cytosol] + Phosphatidylethanolamine (dioctadec-11-enoyl, n-C18:1) [periplasm]
   Genes: WP_062060906.1 or WP_062062556.1

83. Phosphatidylglycerol transport via ABC system (n-C12:0, periplasm)
   ATP [cytosol] + H2O [cytosol] + Phosphatidylglycerol (didodecanoyl, n-C12:0) [cytosol] => ADP [cytosol] + H+ [cytosol] + Phosphate [cytosol] + Phosphatidylglycerol (didodecanoyl, n-C12:0) [periplasm]
   Genes: WP_062060906.1 or WP_062062556.1

84. Phosphatidylglycerol transport via ABC system (n-C14:0, periplasm)
   ATP [cytosol] + H2O [cytosol] + Phosphatidylglycerol (ditetradecanoyl, n-C14:0) [cytosol] => ADP [cytosol] + H+ [cytosol] + Phosphate [cytosol] + Phosphatidylglycerol (ditetradecanoyl, n-C14:0) [periplasm]
   Genes: WP_062060906.1 or WP_062062556.1

85. Phosphatidylglycerol transport via ABC system (n-C14:1, periplasm)
   ATP [cytosol] + H2O [cytosol] + Phosphatidylglycerol (ditetradec-7-enoyl, n-C14:1) [cytosol] => ADP [cytosol] + H+ [cytosol] + Phosphate [cytosol] + Phosphatidylglycerol (ditetradec-7-enoyl, n-C14:1) [periplasm]
   Genes: WP_062060906.1 or WP_062062556.1

86. Phosphatidylglycerol transport via ABC system (n-C16:0, periplasm)
   ATP [cytosol] + H2O [cytosol] + Phosphatidylglycerol (dihexadecanoyl, n-C16:0) [cytosol] => ADP [cytosol] + H+ [cytosol] + Phosphate [cytosol] + Phosphatidylglycerol (dihexadecanoyl, n-C16:0) [periplasm]
   Genes: WP_062060906.1 or WP_062062556.1

87. Phosphatidylglycerol transport via ABC system (n-C16:1, periplasm)
   ATP [cytosol] + H2O [cytosol] + Phosphatidylglycerol (dihexadec-9-enoyl, n-C16:1) [cytosol] => ADP [cytosol] + H+ [cytosol] + Phosphate [cytosol] + Phosphatidylglycerol (dihexadec-9-enoyl, n-C16:1) [periplasm]
   Genes: WP_062060906.1 or WP_062062556.1

88. Phosphatidylglycerol transport via ABC system (n-C18:0, periplasm)
   ATP [cytosol] + H2O [cytosol] + Phosphatidylglycerol (dioctadecanoyl, n-C18:0) [cytosol] => ADP [cytosol] + H+ [cytosol] + Phosphate [cytosol] + Phosphatidylglycerol (dioctadecanoyl, n-C18:0) [periplasm]
   Genes: WP_062060906.1 or WP_062062556.1

89. Phosphatidylglycerol transport via ABC system (n-C18:1, periplasm)
   ATP [cytosol] + H2O [cytosol] + Phosphatidylglycerol (dioctadec-11-enoyl, n-C18:1) [cytosol] => ADP [cytosol] + H+ [cytosol] + Phosphate [cytosol] + Phosphatidylglycerol (dioctadec-11-enoyl, n-C18:1) [periplasm]
   Genes: WP_062060906.1 or WP_062062556.1

90. Phosphatidylglycerophosphate transport via ABC system (n-C12:0, periplasm)
   ATP [cytosol] + H2O [cytosol] + Phosphatidylglycerophosphate (didodecanoyl, n-C12:0) [cytosol] => ADP [cytosol] + H+ [cytosol] + Phosphate [cytosol] + Phosphatidylglycerophosphate (didodecanoyl, n-C12:0) [periplasm]
   Genes: WP_062060906.1 or WP_062062556.1

91. Phosphatidylglycerophosphate transport via ABC system (n-C14:0, periplasm)
   ATP [cytosol] + H2O [cytosol] + Phosphatidylglycerophosphate (ditetradecanoyl, n-C14:0) [cytosol] => ADP [cytosol] + H+ [cytosol] + Phosphate [cytosol] + Phosphatidylglycerophosphate (ditetradecanoyl, n-C14:0) [periplasm]
   Genes: WP_062060906.1 or WP_062062556.1

92. Phosphatidylglycerophosphate transport via ABC system (n-C14:1, periplasm)
   ATP [cytosol] + H2O [cytosol] + Phosphatidylglycerophosphate (ditetradec-7-enoyl, n-C14:1) [cytosol] => ADP [cytosol] + H+ [cytosol] + Phosphate [cytosol] + Phosphatidylglycerophosphate (ditetradec-7-enoyl, n-C14:1) [periplasm]
   Genes: WP_062060906.1 or WP_062062556.1

93. Phosphatidylglycerophosphate transport via ABC system (n-C16:0, periplasm)
   ATP [cytosol] + H2O [cytosol] + Phosphatidylglycerophosphate (dihexadecanoyl, n-C16:0) [cytosol] => ADP [cytosol] + H+ [cytosol] + Phosphate [cytosol] + Phosphatidylglycerophosphate (dihexadecanoyl, n-C16:0) [periplasm]
   Genes: WP_062060906.1 or WP_062062556.1

94. Phosphatidylglycerophosphate transport via ABC system (n-C16:1, periplasm)
   ATP [cytosol] + H2O [cytosol] + Phosphatidylglycerophosphate (dihexadec-9-enoyl, n-C16:1) [cytosol] => ADP [cytosol] + H+ [cytosol] + Phosphate [cytosol] + Phosphatidylglycerophosphate (dihexadec-9-enoyl, n-C16:1) [periplasm]
   Genes: WP_062060906.1 or WP_062062556.1

95. Phosphatidylglycerophosphate transport via ABC system (n-C18:0, periplasm)
   ATP [cytosol] + H2O [cytosol] + Phosphatidylglycerophosphate (dioctadecanoyl, n-C18:0) [cytosol] => ADP [cytosol] + H+ [cytosol] + Phosphate [cytosol] + Phosphatidylglycerophosphate (dioctadecanoyl, n-C18:0) [periplasm]
   Genes: WP_062060906.1 or WP_062062556.1

96. Phosphatidylglycerophosphate transport via ABC system (n-C18:1, periplasm)
   ATP [cytosol] + H2O [cytosol] + Phosphatidylglycerophosphate (dioctadec-11-enoyl, n-C18:1) [cytosol] => ADP [cytosol] + H+ [cytosol] + Phosphate [cytosol] + Phosphatidylglycerophosphate (dioctadec-11-enoyl, n-C18:1) [periplasm]
   Genes: WP_062060906.1 or WP_062062556.1

97. Inorganic diphosphatase (one proton translocation) (periplasm), EC 3.6.1.1
   H2O [cytosol] + Diphosphate [cytosol] => 2 Phosphate [cytosol] + H+ [periplasm]
   Genes: WP_021244488.1

98. Na+/Propionate symporter (periplasm)
   Sodium [periplasm] + Propionate (n-C3:0) [periplasm] => Sodium [cytosol] + Propionate (n-C3:0) [cytosol]

99. L-Prolinylglycine (Pro-Gly) transport via ABC system (periplasm)
   ATP [cytosol] + H2O [cytosol] + L-Prolinylglycine [periplasm] => ADP [cytosol] + H+ [cytosol] + Phosphate [cytosol] + L-Prolinylglycine [cytosol]

100. L-proline reversible transport via proton symport (periplasm)
   H+ [periplasm] + L-Proline [periplasm] <=> H+ [cytosol] + L-Proline [cytosol]
   Genes: WP_062067585.1

101. Putrescine transport via ABC system (periplasm), EC 3.6.3.31
   ATP [cytosol] + H2O [cytosol] + Putrescine [periplasm] => ADP [cytosol] + H+ [cytosol] + Phosphate [cytosol] + Putrescine [cytosol]
   Genes: WP_062061597.1

102. Salmochelin S4 transport via ABC system periplasm
   ATP [cytosol] + H2O [cytosol] + Salmochelin-S4 [cytosol] => ADP [cytosol] + H+ [cytosol] + Phosphate [cytosol] + Salmochelin-S4 [periplasm]
   Genes: WP_062068673.1

103. Shikimate transport in via proton symport (periplasm)
   H+ [periplasm] + Shikimate [periplasm] => H+ [cytosol] + Shikimate [cytosol]
   Genes: WP_062063104.1 or WP_062065581.1

104. Spermidine transport out via proton antiport (periplasm)
   Spermidine [cytosol] + H+ [periplasm] => H+ [cytosol] + Spermidine [periplasm]
   Genes: WP_021244037.1 and WP_062068200.1

105. Taurine transport via ABC system (periplasm), EC 3.6.3.36
   ATP [cytosol] + H2O [cytosol] + Taurine [periplasm] => ADP [cytosol] + H+ [cytosol] + Phosphate [cytosol] + Taurine [cytosol]

106. UHBZ1t LPAREN pp RPAREN
   H+ [periplasm] + 4-Hydroxybenzoate [periplasm] <=> 4-Hydroxybenzoate [cytosol] + H+ [cytosol]
   Genes: WP_062063637.1

107. Vanillateproton symport transport
   H+ [periplasm] + Vanillate [periplasm] <=> H+ [cytosol] + Vanillate [cytosol]
   Genes: WP_062063637.1

108. Arsenate reversible transport via symport (periplasm)
   H+ [periplasm] + Arsenate [periplasm] <=> Arsenate [cytosol] + H+ [cytosol]
   Genes: WP_062068122.1

109. Arsenate transporter via sodium antiport (periplasm)
   Arsenate [cytosol] + Sodium [periplasm] => Sodium [cytosol] + Arsenate [periplasm]
   Genes: WP_037509304.1

110. D-carnitine outward transport (H+ antiport)
   D-Carnitine [periplasm] + H+ [periplasm] <=> D-Carnitine [cytosol] + H+ [cytosol]
   Genes: WP_062067585.1

111. L-carnitine/D-carnitine antiporter (periplasm)
   D-Carnitine [cytosol] + L-Carnitine [periplasm] => L-Carnitine [cytosol] + D-Carnitine [periplasm]

112. L-cysteine export via ABC system (cytoplasm to periplasm), EC 3.6.3.21
   ATP [cytosol] + L-Cysteine [cytosol] + H2O [cytosol] => ADP [cytosol] + H+ [cytosol] + Phosphate [cytosol] + L-Cysteine [periplasm]
   Genes: WP_030091398.1 and WP_062068673.1

113. L-cysteine uptake via ABC system (periplasm), EC 3.6.3.21
   ATP [cytosol] + H2O [cytosol] + L-Cysteine [periplasm] => ADP [cytosol] + L-Cysteine [cytosol] + H+ [cytosol] + Phosphate [cytosol]

114. L-cysteine export via facilitated transport
   L-Cysteine [cytosol] => L-Cysteine [periplasm]
   Genes: WP_062062502.1 or WP_082635368.1

115. Glutathione export via ABC system (cytoplasm to periplasm)
   ATP [cytosol] + Reduced glutathione [cytosol] + H2O [cytosol] => ADP [cytosol] + H+ [cytosol] + Phosphate [cytosol] + Reduced glutathione [periplasm]
   Genes: WP_030091398.1 and WP_062068673.1

116. Reduced glutathione via ABC system (periplasm)
   ATP [cytosol] + H2O [cytosol] + Reduced glutathione [periplasm] => ADP [cytosol] + Reduced glutathione [cytosol] + H+ [cytosol] + Phosphate [cytosol]

117. Melibiose transport in via symport (periplasm)
   H+ [periplasm] + Melibiose [periplasm] => H+ [cytosol] + Melibiose [cytosol]
   Genes: WP_062065420.1 or WP_082635163.1

118. Melibiose transport in via antiport (periplasm)
   Melibiose [cytosol] + H+ [periplasm] => H+ [cytosol] + Melibiose [periplasm]

119. Succinate transport via proton symport (2 H) (periplasm)
   2 H+ [periplasm] + Succinate [periplasm] => 2 H+ [cytosol] + Succinate [cytosol]
   Genes: WP_062068116.1

120. Succinate transport out via proton antiport (periplasm)
   Succinate [cytosol] + H+ [periplasm] => H+ [cytosol] + Succinate [periplasm]

Genes: WP_062063637.1, WP_062064571.1, WP_062068968.1, WP_062068116.1, WP_062061999.1, WP_062065581.1, WP_062065724.1, WP_037509304.1, WP_062068122.1, WP_062062834.1, WP_030090327.1, WP_062067585.1, WP_030091398.1, WP_062068673.1, WP_062062502.1, WP_082635368.1, WP_062066257.1, WP_062065557.1, WP_062066942.1, WP_062066729.1, WP_062063613.1, WP_062065861.1, WP_021228526.1, WP_062065857.1, WP_062063809.1, WP_062065420.1, WP_082635163.1, WP_062060906.1, WP_062062556.1, WP_021244488.1, WP_062061597.1, WP_062063104.1, WP_021244037.1, WP_062068200.1

Subsystem: Transport, Inner Membrane